L-tyrosine biosynthesis in Brevibacillus antibioticus

Class: Amino-acid biosynthesis. Proteins placed by automatic annotation (unreviewed entries).

Sub-pathway: (4-hydroxyphenyl)pyruvate from prephenate (NAD(+) route)
Step 1 of 1: prephenate dehydrogenase (EC 1.3.1.12). Genes: E8L90_10325 (A0A4V5TQZ0)
  prephenate + NAD(+) = 3-(4-hydroxyphenyl)pyruvate + CO2 + NADH [RHEA:13869]
